Nucleotide-sugar metabolism in Lactococcus protaetiae

Class: Carbohydrate metabolism. Proteins placed by automatic annotation (unreviewed entries).

Member: UTP--glucose-1-phosphate uridylyltransferase (EC 2.7.7.9). Genes: galU (FLP15_08155, A0A514Z9A9)
  alpha-D-glucose 1-phosphate + UTP + H(+) = UDP-alpha-D-glucose + diphosphate [RHEA:19889]
